Isopentenyl diphosphate biosynthesis via DXP pathway in Flavisphingopyxis soli

Class: Isoprenoid biosynthesis. Proteins placed by automatic annotation (unreviewed entries).

Sub-pathway: isopentenyl diphosphate from 1-deoxy-D-xylulose 5-phosphate
Step 1 of 6: 1-deoxy-D-xylulose-5-phosphate reductoisomerase (EC 1.1.1.267). Genes: dxr (FSZ31_07520, A0A5C6UAL2)
  2-C-methyl-D-erythritol 4-phosphate + NADP(+) = 1-deoxy-D-xylulose 5-phosphate + NADPH + H(+) [RHEA:13717]
Step 3 of 6: 4-(cytidine 5'-diphospho)-2-C-methyl-D-erythritol kinase (EC 2.7.1.148). Genes: ispE (FSZ31_09310, A0A5C6U8V1)
  4-CDP-2-C-methyl-D-erythritol + ATP = 4-CDP-2-C-methyl-D-erythritol 2-phosphate + ADP + H(+) [RHEA:18437]
Step 4 of 6: 2-C-methyl-D-erythritol 2,4-cyclodiphosphate synthase (EC 4.6.1.12); 2-C-methyl-D-erythritol 4-phosphate cytidylyltransferase (EC 2.7.7.60). Genes: ispDF (FSZ31_09695, A0A5C6U8J7)
  4-CDP-2-C-methyl-D-erythritol 2-phosphate = 2-C-methyl-D-erythritol 2,4-cyclic diphosphate + CMP [RHEA:23864]
  2-C-methyl-D-erythritol 4-phosphate + CTP + H(+) = 4-CDP-2-C-methyl-D-erythritol + diphosphate [RHEA:13429]
Step 5 of 6: (E)-4-hydroxy-3-methylbut-2-enyl-diphosphate synthase (flavodoxin) (EC 1.17.7.3). Genes: ispG (FSZ31_11035, A0A5C6U5U7)
  (2E)-4-hydroxy-3-methylbut-2-enyl diphosphate + oxidized [flavodoxin] + H2O + 2 H(+) = 2-C-methyl-D-erythritol 2,4-cyclic diphosphate + reduced [flavodoxin] [RHEA:43604]
Step 6 of 6: 4-hydroxy-3-methylbut-2-enyl diphosphate reductase (EC 1.17.7.4). Genes: ispH (FSZ31_06945, A0A5C6U969)
  isopentenyl diphosphate + 2 oxidized [2Fe-2S]-[ferredoxin] + H2O = (2E)-4-hydroxy-3-methylbut-2-enyl diphosphate + 2 reduced [2Fe-2S]-[ferredoxin] + 2 H(+) [RHEA:24488]
  dimethylallyl diphosphate + 2 oxidized [2Fe-2S]-[ferredoxin] + H2O = (2E)-4-hydroxy-3-methylbut-2-enyl diphosphate + 2 reduced [2Fe-2S]-[ferredoxin] + 2 H(+) [RHEA:24825]
